Organism: Roseateles depolymerans KCTC 42856, genome GCF_001483865.1 (Betaproteobacteria); 7 of 12 orthologous groups of one pathway present.

- RlmE, 23S rRNA U2552 (ribose-2'-O)-methylase RlmE/FtsJ (COG0293; EC 2.1.1.166): RD2015_RS10660 (WP_058934854.1, 223 aa)
- RlmH, 23S rRNA pseudoU1915 N3-methylase RlmH (COG1576; EC 2.1.1.177): RD2015_RS17270 (WP_058935964.1, 156 aa)
- RlmJ, 23S rRNA A2030 N6-methylase RlmJ (COG2961; EC 2.1.1.266): RD2015_RS00880 (WP_058933281.1, 284 aa)
- RlmK, 23S rRNA G2069 N7-methylase RlmK or C1962 C5-methylase RlmI (COG1092; EC 2.1.1.264): RD2015_RS03335 (WP_058933688.1, 393 aa), RD2015_RS20975 (WP_058936572.1, 309 aa)
- RlmL, 23S rRNA G2445 N2-methylase RlmL (COG0116; EC 2.1.1.173): RD2015_RS23195 (WP_058936917.1, 426 aa)
- RlmN, 23S rRNA A2503 and tRNA A37 adenine C2-methylase RlmN (COG0820; EC 2.1.1.192): RD2015_RS07385 (WP_083525424.1, 405 aa), RD2015_RS16900 (WP_058935905.1, 345 aa)
- RluA, 23S rRNA- or tRNA-specific pseudouridine synthase RluA (COG0564; EC 5.4.99.28;EC 5.4.99.29): RD2015_RS07365 (WP_232310019.1, 318 aa), RD2015_RS08290 (WP_058934483.1, 235 aa), RD2015_RS18020 (WP_058936091.1, 211 aa), RD2015_RS19980 (WP_232309832.1, 315 aa), RD2015_RS24020 (WP_058937054.1, 325 aa)
Not found in this genome: RlmF (COG3129), RlmM (COG2933), RlhA (COG0826), MrnC (COG1939), YhaM (COG3481)

Pathway or system: 23S rRNA modification.
